Organism: Gemmata massiliana. Proteins placed by automatic annotation (unreviewed entries).

Sub-pathway: (R)-pantoate from 3-methyl-2-oxobutanoate
Step 1 of 2: 3-methyl-2-oxobutanoate hydroxymethyltransferase (EC 2.1.2.11). Genes: panB (SOIL9_74080, A0A6P2DJ81)
  (6R)-5,10-methylene-5,6,7,8-tetrahydrofolate + 3-methyl-2-oxobutanoate + H2O = 2-dehydropantoate + (6S)-5,6,7,8-tetrahydrofolate [RHEA:11824]
Step 2 of 2: 2-dehydropantoate 2-reductase (EC 1.1.1.169). Genes: SOIL9_02890 (A0A6P2DDG7)
  (R)-pantoate + NADP(+) = 2-dehydropantoate + NADPH + H(+) [RHEA:16233]

Sub-pathway: beta-alanine from L-aspartate
Step 1 of 1: aspartate 1-decarboxylase (EC 4.1.1.11). Genes: panD (SOIL9_79230, A0A6P2DKQ7)
  L-aspartate + H(+) = beta-alanine + CO2 [RHEA:19497]

Sub-pathway: (R)-pantothenate from (R)-pantoate and beta-alanine
Step 1 of 1: pantoate--beta-alanine ligase (AMP-forming) (EC 6.3.2.1). Genes: panC (SOIL9_56730, A0A6P2CSY7)
  (R)-pantoate + beta-alanine + ATP = (R)-pantothenate + AMP + diphosphate + H(+) [RHEA:10912]

Pathway: (R)-pantothenate biosynthesis (cofactor biosynthesis) in Gemmata massiliana.
